FAD biosynthesis in Anaerovirgula multivorans

Class: Cofactor biosynthesis. Proteins placed by automatic annotation (unreviewed entries).

Sub-pathway: FAD from FMN
Step 1 of 1: FAD synthase (EC 2.7.7.2); riboflavin kinase (EC 2.7.1.26). Genes: SAMN05446037_1001243 (A0A238ZZJ1)
  FMN + ATP + H(+) = FAD + diphosphate [RHEA:17237]
  riboflavin + ATP = FMN + ADP + H(+) [RHEA:14357]
